# Lgalsl
Organism: Mus musculus (translated from human by orthology)
Identifier: Q8VED9
Protein name: Galectin-related protein

Regulation collected from pathway and interaction resources:
Binding partners, no direction known: Mad1l1 [HuRI, IntAct; PMID 25416956, 32296183]